Organism: Hymenobacter lapidiphilus. Proteins placed by automatic annotation (unreviewed entries).

Sub-pathway: phenylpyruvate from prephenate
Step 1 of 1: prephenate dehydratase (EC 4.2.1.51). Genes: HW554_06960 (A0A7Y7U545)
  prephenate + H(+) = 3-phenylpyruvate + CO2 + H2O [RHEA:21648]

Pathway: L-phenylalanine biosynthesis (amino-acid biosynthesis) in Hymenobacter lapidiphilus.
